Two-component system - Candidatus Bodocaedibacter vickermanii
KEGG pathway pbal02020
Organism: Candidatus Bodocaedibacter vickermanii (Prokaryotes > Bacteria > Alphaproteobacteria > Bodocaedibacter)
Projected from a reference pathway through KEGG orthologs, so not all of it need apply to this organism.
Only part of this genome's gene assignments is listed here.
Class: Environmental Information Processing > Signal transduction

Two-component signal transduction systems enable bacteria to sense, respond, and adapt to changes in their environment or in their intracellular state. Each two-component system consists of a sensor protein-histidine kinase (HK) and a response regulator (RR). In the prototypical two-component pathway, the sensor HK phosphorylates its own conserved His residue in response to a signal(s) in the environment. Subsequently, the phosphoryl group of HK is transferred onto a specific Asp residue on the RR. The activated RR can then effect changes in cellular physiology, often by regulating gene expression. Two-component pathways thus often enable cells to sense and respond to stimuli by inducing changes in transcription.

## Interactions and regulation (reference wiring, genes placed by orthology)
- Nitrogen is linked to kinD (relation type not given).
- kinD activates ntrC_2 by phosphorylation.
- The complex of cheA_1 + pctB activates cheB_1/cheB_2/cheB_3 by phosphorylation.
- cheB_1/cheB_2/cheB_3 inhibits pctB by demethylation.
- cheR2/cheR activates pctB by methylation.
- cckA activates CPBP_00362 [chpT] by phosphorylation.
- CPBP_00362 [chpT] activates ctrA by phosphorylation.

## Genes
- appC (CPBP_00877): cytochrome bd ubiquinol oxidase subunit I [K00425; EC 7.1.1.7]
- cydB (CPBP_00878): cytochrome bd ubiquinol oxidase subunit II [K00426; EC 7.1.1.7]
- cheR2 (CPBP_00600): chemotaxis protein methyltransferase CheR [K00575; EC 2.1.1.80]
- cheR (CPBP_01120): chemotaxis protein methyltransferase CheR [K00575; EC 2.1.1.80]
- thlA (CPBP_00279): acetyl-CoA C-acetyltransferase [K00626; EC 2.3.1.9]
- dnaA (CPBP_00001): chromosomal replication initiator protein [K02313]
- hag (CPBP_00996): flagellin [K02406]
- motA (CPBP_00802): chemotaxis protein MotA [K02556]
- rpoN2 (CPBP_00520): RNA polymerase sigma-54 factor [K03092]
- pctB (CPBP_00594): Methyl-accepting chemotaxis protein PctB [K03406]
- cheA_1 (CPBP_00596): two-component system, chemotaxis family, sensor kinase CheA [K03407; EC 2.7.13.3]
- cheB_1 (CPBP_00599): two-component system, chemotaxis family, protein-glutamate methylesterase/glutaminase [K03412; EC 3.1.1.61, 3.5.1.44]
- cheB_2 (CPBP_01122): two-component system, chemotaxis family, protein-glutamate methylesterase/glutaminase [K03412; EC 3.1.1.61, 3.5.1.44]
- cheB_3 (CPBP_01123): two-component system, chemotaxis family, protein-glutamate methylesterase/glutaminase [K03412; EC 3.1.1.61, 3.5.1.44]
- degP_2 (CPBP_00119): serine protease Do [K04771; EC 3.4.21.107]
- kdpE (CPBP_01253): two-component system, OmpR family, KDP operon response regulator KdpE [K07667]
- vanX (CPBP_00834): zinc D-Ala-D-Ala dipeptidase [K08641; EC 3.4.13.22]
- bepC (CPBP_01086): outer membrane protein [K12340]
- ctrA (CPBP_01088): two-component system, cell cycle response regulator CtrA [K13584]
- cckA (CPBP_00888): two-component system, cell cycle sensor histidine kinase and response regulator CckA [K13587; EC 2.7.13.3]
- CPBP_00362: histidine phosphotransferase ChpT [K13588]
- kinD (CPBP_00340): two-component system, NtrC family, nitrogen regulation sensor histidine kinase NtrY [K13598; EC 2.7.13.3]
- ntrC_2 (CPBP_00341): two-component system, NtrC family, nitrogen regulation response regulator NtrX [K13599]
- yedZ (CPBP_01053): methionine sulfoxide reductase heme-binding subunit [K17247]
